Organism: Ornithinibacillus halophilus. Proteins placed by automatic annotation (unreviewed entries).

Sub-pathway: acetyl-CoA from acetate
Step 1 of 2: acetate kinase (EC 2.7.2.1). Genes: ackA (SAMN05216225_100542, A0A1M5EJ16)
  acetate + ATP = acetyl phosphate + ADP [RHEA:11352]

Pathway: acetyl-CoA biosynthesis (metabolic intermediate biosynthesis) in Ornithinibacillus halophilus.
